Amino acids and related molecules in Lactobacillus odoratitofui DSM 19909 JCM 15043
Subsystem of EMBL GEMs Lactobacillus odoratitofui DSM 19909 JCM 15043, a genome-scale metabolic model of Lactobacillus odoratitofui DSM 19909 JCM 15043. It holds 16 reactions and 14 genes.
The model file names no subsystems; reactions are grouped by the subsystem or pathway that their identifiers have in BiGG, VMH, KEGG or MetaCyc, so a group may be only a fragment of its pathway.

1. Acetylornithine deacetylase (ACODA_1), EC 3.5.1.14, 3.5.1.16
   N2-Acetyl-L-ornithine + H2O => Acetate + L Ornithine  (cytosol)
   Genes: WP_056947575.1

2. N6 acetyl LL 2 6 diaminoheptanedioate amidohydrolase (ADPDA)
   H2O + N6 Acetyl LL 2 6 diaminopimelate <=> LL-2,6-Diaminoheptanedioate + Acetate  (cytosol)
   Genes: WP_054702628.1

3. Ornithine carbamoyltransferase (OCBT_1), EC 2.1.3.3
   Carbamoyl phosphate + L Ornithine <=> L-Citrulline + H+ + Phosphate  (cytosol)

4. Ornithine transacetylase (ORNTAC_1), EC 2.3.1.35
   N2-Acetyl-L-ornithine + L-Glutamate <=> N-Acetyl-L-glutamate + L Ornithine  (cytosol)
   Genes: WP_056948318.1

5. Tetrahydrodipicolinate acetyltransferase (APATi), EC 2.3.1.-, 2.3.1.89
   Acetyl-CoA + H2O + 2,3,4,5-Tetrahydrodipicolinate => CoA + N Acetyl L 2 amino 6 oxopimelate  (cytosol)
   Genes: WP_054702608.1

6. Acetyl L L diaminopimelate aminotransferase (APTA1i)
   L-Glutamate + N Acetyl L 2 amino 6 oxopimelate => 2-Oxoglutarate + N6 Acetyl LL 2 6 diaminopimelate  (cytosol)
   Genes: WP_082603072.1

7. Imidazole glycerol 3 phosphate synthase (IG3PS_1), EC 2.4.2.-, 4.1.3.-, 4.3.2.
   L-Glutamine + 5-[(5-phospho-1-deoxyribulos-1-ylamino)methylideneamino]-1-(5-phosphoribosyl)imidazole-4-carboxamide => 5-Amino-1-(5-Phospho-D-ribosyl)imidazole-4-carboxamide + D-erythro-1-(Imidazol-4-yl)glycerol 3-phosphate + L-Glutamate + 2 H+  (cytosol)
   Genes: WP_054702461.1

8. Imidazoleglycerol phosphate dehydratase (IGPDH_1), EC 4.2.1.19
   D-erythro-1-(Imidazol-4-yl)glycerol 3-phosphate + H+ => H2O + 3-(Imidazol-4-yl)-2-oxopropyl phosphate  (cytosol)
   Genes: WP_054702455.1

9. Histidinol phosphate transaminase (HSTPTr), EC 2.6.1.9
   L-Glutamate + 3-(Imidazol-4-yl)-2-oxopropyl phosphate => 2-Oxoglutarate + H+ + L-Histidinol phosphate  (cytosol)
   Genes: WP_056946650.1 or WP_056946658.1

10. O succinylhomoserine lyase  methanethiol (SHSL3), EC 4.2.99.9
   O-Succinyl-L-homoserine + Methanethiol => H+ + L-Methionine + Succinate  (cytosol)
   Genes: WP_056947394.1

11. L methionine R oxide  H2O2 (METSR_R2)
   Hydrogen peroxide + L-Methionine => H2O + L methionine R oxide  (cytosol)
   Genes: WP_054702126.1

12. L methionine R oxide reductase  trdrd (METSR_R1)
   Reduced thioredoxin + L methionine R oxide => H2O + L-Methionine + Oxidized thioredoxin  (cytosol)
   Genes: WP_054702126.1

13. L methionine S oxide reductase  H2O2 (METSR_S2)
   Hydrogen peroxide + L-Methionine => H2O + L Methionine S oxide  (cytosol)
   Genes: WP_054701025.1

14. L methionine S oxide reductase  trdrd (METSR_S1), EC 1.8.4.13, 1.8.4.14
   Reduced thioredoxin + L Methionine S oxide => H2O + L-Methionine + Oxidized thioredoxin  (cytosol)
   Genes: WP_054701025.1

15. Tryptophanase  L cysteine (TRPAS1), EC 4.4.1.1, 4.4.1.28, 4.4.1.8
   L-Cysteine + H2O => H+ + Hydrogen sulfide + Ammonium + Pyruvate  (cytosol)
   Genes: WP_054700260.1

16. 2 keto 4 methylthiobutyrate transamination (UNK5)
   L-Aspartate + 2-keto-4-methylthiobutyrate => L-Methionine + Oxaloacetate  (cytosol)
   Genes: WP_056948343.1

Genes: WP_056947575.1, WP_054702628.1, WP_054702608.1, WP_082603072.1, WP_056946650.1, WP_056946658.1, WP_054702461.1, WP_054702455.1, WP_054702126.1, WP_054701025.1, WP_056948318.1, WP_056947394.1, WP_054700260.1, WP_056948343.1